Pyridoxine 5'-phosphate biosynthesis in Martelella endophytica

Class: Cofactor biosynthesis. Proteins placed by automatic annotation (unreviewed entries).

Sub-pathway: pyridoxine 5'-phosphate from D-erythrose 4-phosphate
Step 4 of 5: 4-hydroxythreonine-4-phosphate dehydrogenase (EC 1.1.1.262). Genes: pdxA (TM49_14675, A0A0D5LS87)
  4-(phosphooxy)-L-threonine + NAD(+) = 3-amino-2-oxopropyl phosphate + CO2 + NADH [RHEA:32275]
Step 5 of 5: pyridoxine 5'-phosphate synthase (EC 2.6.99.2). Genes: pdxJ (TM49_15370, A0A0D5LRI1)
  3-amino-2-oxopropyl phosphate + 1-deoxy-D-xylulose 5-phosphate = pyridoxine 5'-phosphate + phosphate + 2 H2O + H(+) [RHEA:15265]
